# Penicillin and cephalosporin biosynthesis - Isoptericola halotolerans
KEGG pathway iha00311
Organism: Isoptericola halotolerans (Prokaryotes > Bacteria > Actinomycetota > Isoptericola)
Genes are placed on KEGG's reference pathway by orthology. The organism may not use every step.
Only part of this genome's gene assignments is listed here.
Class: Metabolism > Biosynthesis of other secondary metabolites

[Reactions]
- Penicillin => Penicilloic acid. Penicillin + H2O <=> Penicilloic acid (R06363, EC 3.5.2.6). Catalysed by beta-lactamase class A: bla (UQW22_05900).
